Organism: Brachypodium distachyon
Source: MapMan bin assignment (PLAZA 5.0)

Genes assigned to this bin (1):
- LOC100830533 (zinc finger CCCH domain-containing protein 13)

MapMan bin: Protein biosynthesis > organelle machinery > mitochondrial ribosome > small ribosomal subunit proteome > component mtRPS5
Identifier: 17.7.1.2.4
Parent bin: Protein biosynthesis > organelle machinery > mitochondrial ribosome > small ribosomal subunit proteome
